Pathway: Phagosome - Ustilaginoidea virens
KEGG pathway uvi04145
Organism: Ustilaginoidea virens (Eukaryotes > Fungi > Ascomycetes > Sordariomycetes)
Derived from the reference map by orthology, which does not show that the pathway is active here.
Only part of this genome's gene assignments is listed here.
Class: Cellular Processes > Transport and catabolism

Phagocytosis is the process of taking in relatively large particles by a cell, and is a central mechanism in the tissue remodeling, inflammation, and defense against infectious agents. A phagosome is formed when the specific receptors on the phagocyte surface recognize ligands on the particle surface. After formation, nascent phagosomes progressively acquire digestive characteristics. This maturation of phagosomes involves regulated interaction with the other membrane organelles, including recycling endosomes, late endosomes and lysosomes. The fusion of phagosomes and lysosomes releases toxic products that kill most bacteria and degrade them into fragments. However, some bacteria have strategies to escape the bactericidal mechanisms associated with phagocytosis and survive within host phagocytes.

Interactions and regulation (reference wiring, genes placed by orthology)
Key: -> activation, -| inhibition, => induced expression, =| repressed expression, --- binding, -+- dissociation, ..> indirect effect, -/- lost interaction, ... state change.
UV8b_02719 --- UV8b_04292
the complex of UV8b_06836/UV8b_02104 + UV8b_06896 --- the complex of UV8b_02076/UV8b_05330 + UV8b_05383/UV8b_05680
UV8b_02076/UV8b_05330 --- UV8b_05383/UV8b_05680

Genes
UV8b_04292 (66065070): phosphatidylinositol 3-kinase [K00914; EC 2.7.1.137]
UV8b_01607 (66062385): 1-phosphatidylinositol-3-phosphate 5-kinase [K00921; EC 2.7.1.150]
UV8b_07905 (66068682): alkaline phosphatase [K01077; EC 3.1.3.1]
UV8b_02386 (66063164): V-type H+-transporting ATPase subunit H [K02144]
UV8b_06950 (66067727): V-type H+-transporting ATPase subunit A [K02145; EC 7.1.2.2]
UV8b_00756 (66061534): V-type H+-transporting ATPase subunit d [K02146]
UV8b_05332 (66066109): V-type H+-transporting ATPase subunit B [K02147]
UV8b_04587 (66065365): V-type H+-transporting ATPase subunit C [K02148]
UV8b_00148 (66060926): V-type H+-transporting ATPase subunit D [K02149]
UV8b_04331 (66065109): V-type H+-transporting ATPase subunit E [K02150]
UV8b_05830 (66066607): V-type H+-transporting ATPase subunit F [K02151]
UV8b_04739 (66065517): V-type H+-transporting ATPase subunit G [K02152]
UV8b_00962 (66061740): V-type H+-transporting ATPase subunit e [K02153]
UV8b_08037 (66068814): V-type H+-transporting ATPase subunit a [K02154]
UV8b_04164 (66064942): V-type H+-transporting ATPase 16kDa proteolipid subunit [K02155]
UV8b_04632 (66065410): V-type H+-transporting ATPase 16kDa proteolipid subunit [K02155]
UV8b_00892 (66061670): V-type H+-transporting ATPase 21kDa proteolipid subunit [K03661]
UV8b_04091 (66064869): Ras-related C3 botulinum toxin substrate 1 [K04392]
UV8b_08154 (66068931): dynactin 1 [K04648]
UV8b_05501 (66066278): protein transport protein SEC61 subunit gamma and related proteins [K07342]
UV8b_02076 (66062854): tubulin alpha [K07374]
UV8b_05330 (66066107): tubulin alpha [K07374]
UV8b_05383 (66066160): tubulin beta [K07375]
UV8b_05680 (66066457): tubulin beta [K07375]
UV8b_02719 (66063497): Ras-related protein Rab-5B [K07888]
UV8b_06896 (66067673): Ras-related protein Rab-7A [K07897; EC 3.6.5.2]
UV8b_00898 (66061676): phosphoinositide-3-kinase, regulatory subunit 4 [K08333; EC 2.7.11.1]
UV8b_02704 (66063482): beclin [K08334]
UV8b_06238 (66067015): ubiquitin-like protein ATG12 [K08336]
UV8b_00127 (66060905): ubiquitin-like modifier-activating enzyme ATG7 [K08337]
UV8b_00375 (66061153): autophagy-related protein 5 [K08339]
UV8b_00451 (66061229): GABA(A) receptor-associated protein [K08341]
UV8b_06345 (66067122): cysteine protease ATG4 [K08342; EC 3.4.22.-]
UV8b_04132 (66064910): ubiquitin-like-conjugating enzyme ATG3 [K08343]
UV8b_01498 (66062276): vesicle-associated membrane protein 7 [K08515]
UV8b_06754 (66067531): vesicle transport protein SEC22 [K08517]
UV8b_07936 (66068713): protein transport protein SEC61 subunit beta [K09481]
UV8b_03440 (66064218): cation-dependent mannose-6-phosphate receptor [K10089]
UV8b_06836 (66067613): dynein cytoplasmic 1 heavy chain [K10413]
UV8b_02104 (66062882): dynein cytoplasmic 1 intermediate chain [K10415]
UV8b_02221 (66062999): dynein light chain LC8-type [K10418]
UV8b_04325 (66065103): dynein light chain roadblock-type [K10419]
UV8b_03462 (66064240): dynactin 4 [K10426]
UV8b_07285 (66068062): dynactin 5 [K10427]
UV8b_00654 (66061432): dynactin 6 [K10428]
UV8b_04273 (66065051): protein transport protein SEC61 subunit alpha [K10956]
UV8b_07161 (66067938): hepatocyte growth factor-regulated tyrosine kinase substrate [K12182]
UV8b_07589 (66068366): centractin [K16575]
UV8b_02942 (66063720): Rab5 GDP/GTP exchange factor [K20131]
UV8b_05609 (66066386): vacuolar protein sorting-associated protein 11 [K20179]
UV8b_06246 (66067023): vacuolar protein sorting-associated protein 16 [K20180]
UV8b_06461 (66067238): vacuolar protein sorting-associated protein 18 [K20181]
UV8b_03920 (66064698): vacuolar protein sorting-associated protein 33A [K20182]
UV8b_05083 (66065861): Vam6/Vps39-like protein vacuolar protein sorting-associated protein 39 [K20183]
UV8b_07391 (66068168): vacuolar protein sorting-associated protein 41 [K20184]
UV8b_01994 (66062772): vacuolar fusion protein MON1 [K20195]
UV8b_01461 (66062239): UV radiation resistance-associated gene protein [K21249]
UV8b_05106 (66065884): NADPH oxidase 2 [K21421; EC 1.-.-.-]
UV8b_04848 (66065626): voltage-gated hydrogen channel 1 [K22644]
